Fatty acid biosynthesis in Sinobacterium caligoides

Class: Lipid metabolism. Proteins placed by automatic annotation (unreviewed entries).

Member: enoyl-[acyl-carrier-protein] reductase (NADH) (EC 1.3.1.9); trans-2-enoyl-CoA reductase (NAD(+)) (EC 1.3.1.44). Genes: fabV (EDC56_1170, A0A3N2E0K0)
  a 2,3-saturated acyl-[ACP] + NAD(+) = a (2E)-enoyl-[ACP] + NADH + H(+) [RHEA:10240]
  a 2,3-saturated acyl-CoA + NAD(+) = a (2E)-enoyl-CoA + NADH + H(+) [RHEA:18177]
Member: beta-ketoacyl-[acyl-carrier-protein] synthase III (EC 2.3.1.180). Genes: fabH (EDC56_3304, A0A3N2DI46)
  malonyl-[ACP] + acetyl-CoA + H(+) = 3-oxobutanoyl-[ACP] + CO2 + CoA [RHEA:12080]
Member: 3-hydroxyacyl-[acyl-carrier-protein] dehydratase (EC 4.2.1.59); trans-2-decenoyl-[acyl-carrier-protein] isomerase (EC 5.3.3.14). Genes: fabA (EDC56_3832, A0A3N2D4Y7)
  a (3R)-hydroxyacyl-[ACP] = a (2E)-enoyl-[ACP] + H2O [RHEA:13097]
  (3R)-hydroxydecanoyl-[ACP] = (2E)-decenoyl-[ACP] + H2O [RHEA:41860]
  (2E)-decenoyl-[ACP] = (3Z)-decenoyl-[ACP] [RHEA:23568]
Member: 3-oxoacyl-[acyl-carrier-protein] reductase (EC 1.1.1.100). Genes: EDC56_2695 (A0A3N2DJT5)
  a (3R)-hydroxyacyl-[ACP] + NADP(+) = a 3-oxoacyl-[ACP] + NADPH + H(+) [RHEA:17397]
Member: beta-ketoacyl-[acyl-carrier-protein] synthase I (EC 2.3.1.41). Genes: EDC56_3831 (A0A3N2D4W6)
  a fatty acyl-[ACP] + malonyl-[ACP] + H(+) = a 3-oxoacyl-[ACP] + holo-[ACP] + CO2 [RHEA:22836]
  (3Z)-decenoyl-[ACP] + malonyl-[ACP] + H(+) = 3-oxo-(5Z)-dodecenoyl-[ACP] + holo-[ACP] + CO2 [RHEA:54940]
Member: beta-ketoacyl-[acyl-carrier-protein] synthase I (EC 2.3.1.41); beta-ketoacyl-[acyl-carrier-protein] synthase II (EC 2.3.1.179). Genes: EDC56_2693 (A0A3N2DK54)
  a fatty acyl-[ACP] + malonyl-[ACP] + H(+) = a 3-oxoacyl-[ACP] + holo-[ACP] + CO2 [RHEA:22836]
  (9Z)-hexadecenoyl-[ACP] + malonyl-[ACP] + H(+) = 3-oxo-(11Z)-octadecenoyl-[ACP] + holo-[ACP] + CO2 [RHEA:55040]
Other members. Genes: acpP (EDC56_2694, A0A3N2DJT8), EDC56_2018 (A0A3N2DP82), EDC56_2021 (A0A3N2DPM1), acpP (EDC56_2031, A0A3N2DPN2), EDC56_1967 (A0A3N2DQE8)
